7,8-dihydroneopterin triphosphate biosynthesis in Rhizobium metallidurans

Class: Cofactor biosynthesis. Proteins placed by automatic annotation (unreviewed entries).

Sub-pathway: 7,8-dihydroneopterin triphosphate from GTP
Step 1 of 1: GTP cyclohydrolase I (EC 3.5.4.16). Genes: folE (GGQ67_002236, A0A7W6CP12)
  GTP + H2O = 7,8-dihydroneopterin 3'-triphosphate + formate + H(+) [RHEA:17473]
